Protein modification > phosphorylation > protein serine/threonine phosphatase superfamily > PPP Fe-Zn-dependent phosphatase families > PP2A-class  phosphatase complexes > catalytic component C
Davidia involucrata, MapMan bin assignment (PLAZA 5.0)

Identifier: 18.4.25.1.2.5
Parent bin: Protein modification > phosphorylation > protein serine/threonine phosphatase superfamily > PPP Fe-Zn-dependent phosphatase families > PP2A-class  phosphatase complexes

Genes assigned to this bin (4):
Dinv13112, Dinv24932, Dinv30360, Dinv43945
